Purine nucleoside salvage in Rahnella contaminans

Class: Purine metabolism. Proteins placed by automatic annotation (unreviewed entries).

Other members. Genes: xapA (GW579_06505, A0A6M2B1M0)
